Citrate cycle (TCA cycle) - Corynebacterium camporealensis
KEGG pathway ccj00020
Organism: Corynebacterium camporealensis (Prokaryotes > Bacteria > Actinomycetota > Corynebacterium)
Projected from a reference pathway through KEGG orthologs, so not all of it need apply to this organism.
Class: Metabolism > Carbohydrate metabolism

The citrate cycle (TCA cycle, Krebs cycle) is an important aerobic pathway for the final steps of the oxidation of carbohydrates and fatty acids. The cycle starts with acetyl-CoA, the activated form of acetate, derived from glycolysis and pyruvate oxidation for carbohydrates and from beta oxidation of fatty acids. The two-carbon acetyl group in acetyl-CoA is transferred to the four-carbon compound of oxaloacetate to form the six-carbon compound of citrate. In a series of reactions two carbons in citrate are oxidized to CO2 and the reaction pathway supplies NADH for use in the oxidative phosphorylation and other metabolic processes. The pathway also supplies important precursor metabolites including 2-oxoglutarate. At the end of the cycle the remaining four-carbon part is transformed back to oxaloacetate. According to the genome sequence data, many organisms seem to lack genes for the full cycle, but contain genes for specific segments.

Citrate cycle (TCA cycle, Krebs cycle) (module M00009, complete in this genome):
Step 1: Acetyl-CoA + Oxaloacetate <=> Citrate. Citrate + CoA <=> Acetyl-CoA + H2O + Oxaloacetate (R00351, EC 2.3.3.1, 2.3.3.5). Catalysed by citrate synthase: gltA (UL81_03555); 2-methylcitrate synthase: prpC2 (UL81_02455).
Step 2: Citrate <=> Isocitrate. Citrate <=> cis-Aconitate + H2O (R01325, EC 4.2.1.3). Catalysed by aconitate hydratase A / 2-methylisocitrate dehydratase: acn (UL81_06145). Then: Isocitrate <=> cis-Aconitate + H2O (R01900, EC 4.2.1.3). Catalysed by aconitate hydratase A / 2-methylisocitrate dehydratase: acn. Alternatively: Citrate <=> Isocitrate (R01324, EC 4.2.1.3). Catalysed by aconitate hydratase A / 2-methylisocitrate dehydratase: acn.
Step 3: Isocitrate => 2-Oxoglutarate. Isocitrate + NADP+ <=> Oxalosuccinate + NADPH + H+ (R01899, EC 1.1.1.42). Catalysed by isocitrate dehydrogenase: icd (UL81_02310). Then: Oxalosuccinate <=> 2-Oxoglutarate + CO2 (R00268, EC 1.1.1.42). Catalysed by isocitrate dehydrogenase: icd. Alternatively: Isocitrate + NADP+ <=> 2-Oxoglutarate + CO2 + NADPH + H+ (R00267, EC 1.1.1.42). Catalysed by isocitrate dehydrogenase: icd.
Step 4: 2-Oxoglutarate + Enzyme N6-(lipoyl)lysine => [Dihydrolipoyllysine-residue succinyltransferase] S-succinyldihydrolipoyllysine. 2-Oxoglutarate + Thiamin diphosphate <=> 3-Carboxy-1-hydroxypropyl-ThPP + CO2 (R00621, EC 1.2.4.2). Catalysed by multifunctional 2-oxoglutarate metabolism enzyme: odhA (UL81_04620). Then: 3-Carboxy-1-hydroxypropyl-ThPP + Enzyme N6-(lipoyl)lysine <=> [Dihydrolipoyllysine-residue succinyltransferase] S-succinyldihydrolipoyllysine + Thiamin diphosphate (R03316, EC 1.2.4.2). Catalysed by multifunctional 2-oxoglutarate metabolism enzyme: odhA. Alternatively: 2-Oxoglutarate + Enzyme N6-(lipoyl)lysine <=> [Dihydrolipoyllysine-residue succinyltransferase] S-succinyldihydrolipoyllysine + CO2 (R01700, EC 1.2.4.2). Catalysed by multifunctional 2-oxoglutarate metabolism enzyme: odhA.
Step 5: [Dihydrolipoyllysine-residue succinyltransferase] S-succinyldihydrolipoyllysine <=> Succinyl-CoA + Enzyme N6-(dihydrolipoyl)lysine. Succinyl-CoA + Enzyme N6-(dihydrolipoyl)lysine <=> CoA + [Dihydrolipoyllysine-residue succinyltransferase] S-succinyldihydrolipoyllysine (R02570, EC 2.3.1.61). Catalysed by multifunctional 2-oxoglutarate metabolism enzyme: odhA.
Step 6: Enzyme N6-(dihydrolipoyl)lysine <=> Enzyme N6-(lipoyl)lysine. Enzyme N6-(dihydrolipoyl)lysine + NAD+ <=> Enzyme N6-(lipoyl)lysine + NADH + H+ (R07618, EC 1.8.1.4). Catalysed by dihydrolipoyl dehydrogenase: lpd (UL81_01150).
Step 7: Succinyl-CoA <=> Succinate. Succinyl-CoA + Acetate <=> Acetyl-CoA + Succinate (R10343, EC 2.8.3.18). Catalysed by succinyl-CoA:acetate CoA-transferase: cat1 (UL81_09605).
Step 8: Succinate <=> Fumarate. Quinone + Succinate <=> Hydroquinone + Fumarate (R02164, EC 1.3.5.1). Catalysed by succinate dehydrogenase flavoprotein subunit: sdhA (UL81_01165); succinate dehydrogenase iron-sulfur subunit: UL81_01170; succinate dehydrogenase cytochrome b subunit: sdhC (UL81_01160).
Step 9: Fumarate <=> (S)-Malate. (S)-Malate <=> Fumarate + H2O (R01082, EC 4.2.1.2). Catalysed by fumarate hydratase, class II: fumC (UL81_04350).
Step 10: (S)-Malate => Oxaloacetate. (S)-Malate + NAD+ <=> Oxaloacetate + NADH + H+ (R00342, EC 1.1.1.37). Catalysed by malate dehydrogenase: mdh (UL81_08880). Alternatively: (S)-Malate + Quinone <=> Oxaloacetate + Hydroquinone (R00361, EC 1.1.5.4). Catalysed by malate dehydrogenase (quinone): mqo (UL81_07250).

Pyruvate oxidation, pyruvate => acetyl-CoA (module M00307, complete in this genome):
Step 1: Pyruvate + Thiamin diphosphate => 2-(alpha-Hydroxyethyl)thiamine diphosphate. Pyruvate + Thiamin diphosphate <=> 2-(alpha-Hydroxyethyl)thiamine diphosphate + CO2 (R00014, EC 1.2.4.1). Catalysed by pyruvate dehydrogenase E1 component: aceE (UL81_08295).
Step 2: 2-(alpha-Hydroxyethyl)thiamine diphosphate + Enzyme N6-(lipoyl)lysine <=> [Dihydrolipoyllysine-residue acetyltransferase] S-acetyldihydrolipoyllysine + Thiamin diphosphate (R03270, EC 1.2.4.1). Catalysed by pyruvate dehydrogenase E1 component: aceE.
Step 3: [Dihydrolipoyllysine-residue acetyltransferase] S-acetyldihydrolipoyllysine <=> Acetyl-CoA + Enzyme N6-(dihydrolipoyl)lysine. Acetyl-CoA + Enzyme N6-(dihydrolipoyl)lysine <=> CoA + [Dihydrolipoyllysine-residue acetyltransferase] S-acetyldihydrolipoyllysine (R02569, EC 2.3.1.12). Catalysed by pyruvate dehydrogenase E2 component (dihydrolipoyllysine-residue acetyltransferase): sucB (UL81_08010).
* Alternative to steps 1-3: Pyruvate => Acetyl-CoA. Pyruvate + CoA + NAD+ <=> Acetyl-CoA + CO2 + NADH + H+ (R00209, EC 1.2.1.104). Catalysed by pyruvate dehydrogenase E1 component: aceE; dihydrolipoyl dehydrogenase: lpd; pyruvate dehydrogenase E2 component (dihydrolipoyllysine-residue acetyltransferase): sucB.
Step 4: Enzyme N6-(dihydrolipoyl)lysine <=> Enzyme N6-(lipoyl)lysine. Reaction R07618 (lpd), as in step 6 of module M00009.

Further reactions:
* Oxaloacetate => Phosphoenolpyruvate. GTP + Oxaloacetate <=> GDP + Phosphoenolpyruvate + CO2 (R00431, EC 4.1.1.32). Catalysed by phosphoenolpyruvate carboxykinase (GTP): pckG (UL81_10635).
* Oxaloacetate => Phosphoenolpyruvate. ITP + Oxaloacetate <=> IDP + Phosphoenolpyruvate + CO2 (R00726, EC 4.1.1.32). Catalysed by phosphoenolpyruvate carboxykinase (GTP): pckG.
* Pyruvate => Oxaloacetate. ATP + Pyruvate + HCO3- <=> ADP + Orthophosphate + Oxaloacetate (R00344, EC 6.4.1.1). Catalysed by pyruvate carboxylase: pyc-1 (UL81_02465).

Modules complete in this genome:
* Citrate cycle, first carbon oxidation, oxaloacetate => 2-oxoglutarate (M00010)
* Citrate cycle, second carbon oxidation, 2-oxoglutarate => oxaloacetate (M00011)
* Gluconeogenesis, oxaloacetate => fructose-6P (M00003)
* Citrate cycle (TCA cycle, Krebs cycle) (M00009)
* Pyruvate oxidation, pyruvate => acetyl-CoA (M00307)
* Methylcitrate cycle (M00982)
